MMR (Mouse-GEM): Cholesterol metabolism
Organism: Mus musculus
7 reactions and 9 genes.

- acetoacetyl-CoA + acetyl-CoA + H2O -> CoA + HMG-CoA in the cytosol. HMR_1437 (EC 2.3.3.10), encoded by Hmgcs1 or Hmgcs2.
- H+ + NADPH + O2 + provitamin D3 -> 27alpha-hydroxy-7-dehydrocholesterol + H2O + NADP+ in the cytosol. HMR_1531 (EC 1.14.13.15), encoded by Cyp27a1.
- H+ + NADPH + zymosterol -> cholestenol + NADP+ in the cytosol. HMR_1570 (EC 1.3.1.72), encoded by Dhcr24.
- HMG-CoA -> acetoacetate + acetyl-CoA in the mitochondria. HMR_1577 (EC 4.1.3.4), encoded by Hmgcl or Hmgcll1.
- acetoacetate + ATP + CoA -> acetoacetyl-CoA + AMP + PPi in the mitochondria. HMR_1576 (EC 6.2.1.16), encoded by Aacs.
- acetoacetyl-CoA + CoA <-> 2 acetyl-CoA in the peroxisome. HMR_3105 (EC 2.3.1.9), encoded by Acat2.
- 2 H+ + HMG-CoA + 2 NADPH -> (R)-mevalonate + CoA + 2 NADP+ in the peroxisome. HMR_4630 (EC 1.1.1.34), encoded by Hmgcr.